Organism: Amphibalanus amphitrite. Proteins placed by automatic annotation (unreviewed entries).

Member: 2'-phosphotransferase (EC 2.7.1.160). Genes: Pigl_2 (FJT64_022008, A0A6A4WWM6)
  2'-phospho-[ligated tRNA] + NAD(+) = mature tRNA + ADP-alpha-D-ribose 1'',2''-cyclic phosphate + nicotinamide [RHEA:23324]
Other members. Genes: FJT64_012466 (A0A6A4VFG0), sptssa-a (FJT64_012058, A0A6A4VJZ1), PIGU_0 (FJT64_008490, A0A6A4VQD6), PIG-K (FJT64_027935, A0A6A4VWU3), PIGG (FJT64_006253, A0A6A4VXK0), Pigv (FJT64_022934, A0A6A4WDG1), PIGO (FJT64_020299, A0A6A4WM54), PIGU_1 (FJT64_020993, A0A6A4WQY4), Pigl_2 (FJT64_022008, A0A6A4WVE5), PIGN_0 (FJT64_017600, A0A6A4WVV6), Pigw (FJT64_017862, A0A6A4WVY1), Pigl_0 (FJT64_019428, A0A6A4X054), PIGS (FJT64_017865, A0A6A4X5F5), PIGM (FJT64_017466, A0A6A4X6M3)

Pathway: glycosylphosphatidylinositol-anchor biosynthesis (glycolipid biosynthesis) in Amphibalanus amphitrite.
